# Protein modification > phosphorylation > protein serine/threonine phosphatase superfamily > PPP Fe-Zn-dependent phosphatase families > PPKL-class phosphatase (BSU/BSL)

Organism: Brassica oleracea
Source: MapMan bin assignment (PLAZA 5.0)

Genes assigned to this bin (6):
- BolC4t23933H
- BolC3t16018H
- BolC8t48824H
- BolC8t52531H
- BolC4t27179H
- BolC2t10006H

Identifier: 18.4.25.1.7
Parent bin: Protein modification > phosphorylation > protein serine/threonine phosphatase superfamily > PPP Fe-Zn-dependent phosphatase families
